Menaquinone biosynthesis in Corynebacterium phocae

Class: Quinol/quinone metabolism. Proteins placed by automatic annotation (unreviewed entries).

Sub-pathway: menaquinol from 1,4-dihydroxy-2-naphthoate
Step 1 of 2: 1,4-dihydroxy-2-naphthoate polyprenyltransferase (EC 2.5.1.74). Genes: menA (CPHO_01745, A0A1L7D162)
  an all-trans-polyprenyl diphosphate + 1,4-dihydroxy-2-naphthoate + H(+) = a 2-demethylmenaquinol + CO2 + diphosphate [RHEA:26478]
Step 2 of 2: demethylmenaquinone methyltransferase (EC 2.1.1.163). Genes: menG (CPHO_01815, A0A1L7D637)
  a 2-demethylmenaquinol + S-adenosyl-L-methionine = a menaquinol + S-adenosyl-L-homocysteine + H(+) [RHEA:42640]

Not placed at a step:
Member: o-succinylbenzoate synthase (EC 4.2.1.113). Genes: menC (CPHO_01785, A0A1L7D169)
  (1R,6R)-6-hydroxy-2-succinyl-cyclohexa-2,4-diene-1-carboxylate = 2-succinylbenzoate + H2O [RHEA:10196]
Member: 2-succinyl-5-enolpyruvyl-6-hydroxy-3-cyclohexene-1-carboxylic-acid synthase (EC 2.2.1.9). Genes: menD (CPHO_01800, A0A1L7D173)
  isochorismate + 2-oxoglutarate + H(+) = 5-enolpyruvoyl-6-hydroxy-2-succinyl-cyclohex-3-ene-1-carboxylate + CO2 [RHEA:25593]
Member: 1,4-dihydroxy-2-naphthoyl-CoA synthase (EC 4.1.3.36). Genes: menB (CPHO_01780, A0A1L7D183)
  2-succinylbenzoyl-CoA + H(+) = 1,4-dihydroxy-2-naphthoyl-CoA + H2O [RHEA:26562]
